Complex: Predicted complex FBL-NAP1L2
Organism: Homo sapiens
Complex Portal accession: CPX-23895

Components:
- FBL (rRNA 2'-O-methyltransferase fibrillarin, UniProt P22087)
- NAP1L2 (Nucleosome assembly protein 1-like 2, UniProt Q9ULW6)

hu.MAP: huMAP3_05307.1
Evidence: machine learning method evidence used in automatic assertion (ECO:0008004)